Gastric acid secretion - Orcinus orca (killer whale)
KEGG pathway oor04971
Organism: Orcinus orca (killer whale) (Eukaryotes > Animals > Mammals > Artiodactyla)
Derived from the reference map by orthology, which does not show that the pathway is active here.
Class: Organismal Systems > Digestive system

Interactions and regulation (reference wiring, genes placed by orthology):
  Key: -> activation, -| inhibition, => induced expression, =| repressed expression, --- binding, -+- dissociation, ..> indirect effect, -/- lost interaction, ... state change.
  Acetylcholine -> CHRM3
  CHRM3 -> 101279781 [GNAQ]
  101279781 [GNAQ] -> PLCB1 group (PLCB1, PLCB4, PLCB3, PLCB2)
  PLCB1 group -> D-myo-Inositol 1,4,5-trisphosphate
  D-myo-Inositol 1,4,5-trisphosphate -> ITPR1/ITPR2/ITPR3
  Diacylglycerol -> PLCB1 group; PRKCA/PRKCB/PRKCG
  PRKCA/PRKCB/PRKCG -> EZR (phosphorylation)
  EZR --- ACTG1/ACTB
  GAST -> CCKBR
  CCKBR -> 101279781 [GNAQ]
  Calcium cation -> CALM2 group (CALM2, CALML6, CALM3, CALM1, 101282017 [CALM], 101284096 [CALM], 105748632 [CALM], 125961823 [CALM], 125961824 [CALM], 125961825 [CALM], 125961826 [CALM], 125961827 [CALM], 125961828 [CALM])
  CALM2 group -> CAMK2D group (CAMK2D, CAMK2A, CAMK2G, CAMK2B); MYLK4 group (MYLK4, MYLK, MYLK3, MYLK2)
  SST -> SSTR2
  SSTR2 -> GNAI1/GNAI2/GNAI3
  GNAI1/GNAI2/GNAI3 -| ADCY1 group (ADCY1, ADCY2, ADCY3, ADCY4, ADCY5, ADCY6, ADCY7, ADCY8, ADCY9)
  ADCY1 group -> 3',5'-Cyclic AMP
  3',5'-Cyclic AMP -> PRKACA/PRKACB
  3',5'-Cyclic AMP -> KCNE2/KCNQ1; KCNJ1 group (KCNJ1, KCNJ2, KCNJ10, KCNJ15, KCNJ16) (indirect effect)
  PRKACA/PRKACB -> EZR (phosphorylation)
  Histamine -> HRH2
  HRH2 -> 101282939 [GNAS]/101286834 [GNAS]
  101282939 [GNAS]/101286834 [GNAS] -> ADCY1 group

Genes:
  MYLK4 (101275794): myosin light chain kinase family member 4 [K00907; EC 2.7.11.18]
  MYLK (101282343): myosin light chain kinase, smooth muscle isoform X4 [K00907; EC 2.7.11.18]
  MYLK3 (101287286): myosin light chain kinase 3 isoform X2 [K00907; EC 2.7.11.18]
  MYLK2 (101289244): myosin light chain kinase 2, skeletal/cardiac muscle [K00907; EC 2.7.11.18]
  ATP1A1 (101279507): sodium/potassium-transporting ATPase subunit alpha-1 [K01539; EC 7.2.2.13]
  ATP1A3 (101280223): sodium/potassium-transporting ATPase subunit alpha-3 isoform X2 [K01539; EC 7.2.2.13]
  ATP1A4 (101288540): LOW QUALITY PROTEIN: sodium/potassium-transporting ATPase subunit alpha-4 [K01539; EC 7.2.2.13]
  ATP1A2 (101288792): sodium/potassium-transporting ATPase subunit alpha-2 [K01539; EC 7.2.2.13]
  ATP1B3 (101277459): sodium/potassium-transporting ATPase subunit beta-3 [K01540]
  ATP1B1 (101286190): sodium/potassium-transporting ATPase subunit beta-1 [K01540]
  ATP1B2 (101286264): sodium/potassium-transporting ATPase subunit beta-2 [K01540]
  ATP1B4 (101286948): protein ATP1B4 isoform X2 [K01540]
  ATP4A (101276734): potassium-transporting ATPase alpha chain 1 isoform X2 [K01542; EC 7.2.2.19]
  ATP4B (101275692): potassium-transporting ATPase subunit beta [K01543; EC 7.2.2.19]
  CALM2 (101273078): calmodulin-2 [K02183]
  CALML6 (101278649): calmodulin-like protein 6 [K02183]
  CALM3 (101279979): calmodulin-3 [K02183]
  101282017: calmodulin-alpha-like isoform X1 [K02183]
  101284096: calmodulin-1-like [K02183]
  CALM1 (101285814): calmodulin-1 [K02183]
  105748632: LOW QUALITY PROTEIN: myosin light chain 1, skeletal muscle isoform-like [K02183]
  125961823: calmodulin-1-like [K02183]
  125961824: calmodulin-1-like [K02183]
  125961825: calmodulin-1-like [K02183]
  125961826: calmodulin-1-like [K02183]
  125961827: calmodulin-1-like [K02183]
  125961828: calmodulin-1-like [K02183]
  PRKCA (101276350): protein kinase C alpha type [K02677; EC 2.7.11.13]
  CHRM3 (101287282): muscarinic acetylcholine receptor M3 [K04131]
  HRH2 (101282398): histamine H2 receptor [K04150]
  CCKBR (101272206): gastrin/cholecystokinin type B receptor [K04195]
  SSTR2 (101281991): somatostatin receptor type 2 [K04218]
  PRKACA (101272376): cAMP-dependent protein kinase catalytic subunit alpha [K04345; EC 2.7.11.11]
  PRKACB (101273911): cAMP-dependent protein kinase catalytic subunit beta isoform X1 [K04345; EC 2.7.11.11]
  CAMK2D (101269181): calcium/calmodulin-dependent protein kinase type II subunit delta isoform X16 [K04515; EC 2.7.11.17]
  CAMK2A (101271879): calcium/calmodulin-dependent protein kinase type II subunit alpha isoform X1 [K04515; EC 2.7.11.17]
  CAMK2G (101281498): calcium/calmodulin-dependent protein kinase type II subunit gamma isoform X8 [K04515; EC 2.7.11.17]
  CAMK2B (101287513): calcium/calmodulin-dependent protein kinase type II subunit beta isoform X5 [K04515; EC 2.7.11.17]
  GNAI1 (101271719): guanine nucleotide-binding protein G(i) subunit alpha-1 [K04630]
  GNAI2 (101276500): guanine nucleotide-binding protein G(i) subunit alpha-2 [K04630]
  GNAI3 (101277471): guanine nucleotide-binding protein G(i) subunit alpha-3 [K04630]
  101282939: guanine nucleotide-binding protein G(s) subunit alpha [K04632]
  101286834: guanine nucleotide-binding protein G(s) subunit alpha [K04632]
  101279781: guanine nucleotide-binding protein G(q) subunit alpha [K04634]
  KCNE2 (101287346): potassium voltage-gated channel Isk-related subfamily E member 2 [K04896]
  KCNK2 (101270799): potassium channel subfamily K member 2 isoform X2 [K04913]
  KCNK10 (101279751): potassium channel subfamily K member 10 [K04920]
  KCNQ1 (101277283): potassium voltage-gated channel KQT-like subfamily member 1 [K04926]
  ITPR1 (101282737): inositol 1,4,5-trisphosphate receptor type 1 isoform X2 [K04958]
  ITPR2 (101281155): inositol 1,4,5-trisphosphate receptor type 2 isoform X1 [K04959]
  ITPR3 (101280894): inositol 1,4,5-trisphosphate receptor type 3 isoform X1 [K04960]
  KCNJ1 (101286737): potassium inwardly-rectifying channel subfamily J member 1 [K04995]
  KCNJ2 (101280919): potassium inwardly-rectifying channel subfamily J member 2 [K04996]
  KCNJ10 (101289870): potassium inwardly-rectifying channel subfamily J member 10 [K05003]
  KCNJ15 (101271976): potassium inwardly-rectifying channel subfamily J member 15 [K05008]
  KCNJ16 (101280669): potassium inwardly-rectifying channel subfamily J member 16 [K05009]
  CFTR (101278319): cystic fibrosis transmembrane conductance regulator isoform X1 [K05031; EC 5.6.1.6]
  SST (101286477): somatostatin [K05237]
  ACTG1 (101271282): actin, cytoplasmic 2 [K05692]
  ACTB (101277826): actin, cytoplasmic 1 [K05692]
  SLC9A1 (101272326): sodium/hydrogen exchanger 1 isoform X1 [K05742]
  PLCB1 (101270548): 1-phosphatidylinositol 4,5-bisphosphate phosphodiesterase beta-1 isoform X1 [K05858; EC 3.1.4.11]
  PLCB4 (101270961): 1-phosphatidylinositol 4,5-bisphosphate phosphodiesterase beta-4 isoform X1 [K05858; EC 3.1.4.11]
  PLCB3 (101274558): 1-phosphatidylinositol 4,5-bisphosphate phosphodiesterase beta-3 isoform X1 [K05858; EC 3.1.4.11]
  PLCB2 (101281417): 1-phosphatidylinositol 4,5-bisphosphate phosphodiesterase beta-2 isoform X9 [K05858; EC 3.1.4.11]
  EZR (101281430): ezrin [K08007]
  ADCY1 (101278368): adenylate cyclase type 1 isoform X1 [K08041; EC 4.6.1.1]
  ADCY2 (101286207): adenylate cyclase type 2 [K08042; EC 4.6.1.1]
  ADCY3 (101283651): adenylate cyclase type 3 isoform X1 [K08043; EC 4.6.1.1]
  ADCY4 (101289858): adenylate cyclase type 4 isoform X2 [K08044; EC 4.6.1.1]
  ADCY5 (101283178): adenylate cyclase type 5 isoform X2 [K08045; EC 4.6.1.1]
  ADCY6 (101273023): adenylate cyclase type 6 isoform X1 [K08046; EC 4.6.1.1]
  ADCY7 (101273592): adenylate cyclase type 7 isoform X1 [K08047; EC 4.6.1.1]
  ADCY8 (101273171): adenylate cyclase type 8 isoform X1 [K08048; EC 4.6.1.1]
  ADCY9 (101281654): adenylate cyclase type 9 [K08049; EC 4.6.1.1]
  GAST (101274883): gastrin [K13768]
  SLC4A2 (101282015): solute carrier family 4 (anion exchanger), member 2 [K13855]
  SLC9A4 (101275703): solute carrier family 9 (sodium/hydrogen exchanger), member 4 [K13961]
  SLC26A7 (101272309): solute carrier family 26 (anion exchange transporter), member 7 [K13962]
  CA2 (101289174): carbonic anhydrase 2 [K18245; EC 4.2.1.1]
  PRKCB (101277002): protein kinase C beta type isoform X1 [K19662; EC 2.7.11.13]
  PRKCG (101276418): protein kinase C gamma type isoform X1 [K19663; EC 2.7.11.13]
